Organism: Ligilactobacillus araffinosus DSM 20653. Proteins placed by automatic annotation (unreviewed entries).

Member: N-acetylglucosaminyldiphosphoundecaprenol N-acetyl-beta-D-mannosaminyltransferase (EC 2.4.1.187). Genes: FC64_GL000270 (A0A0R1ZMU4)
  UDP-N-acetyl-alpha-D-mannosamine + N-acetyl-alpha-D-glucosaminyl-di-trans,octa-cis-undecaprenyl diphosphate = N-acetyl-beta-D-mannosaminyl-(1->4)-N-acetyl-alpha-D-glucosaminyl di-trans,octa-cis-undecaprenyl diphosphate + UDP + H(+) [RHEA:16053]

Pathway: teichoic acid biosynthesis (cell wall biogenesis) in Ligilactobacillus araffinosus DSM 20653.
